Citrate Lyase Activation (SMP0484549, PW507295)

Organism: Parabacteroides goldsteinii dnLKV18
Category: Metabolite Pathway / Metabolic
Propagated by homology from SMP0002087

Summary:
The citrate lyase activation starts with a 3-dephospho-CoA reacting with ATP and a hydrogen ion through a triphosphoribosyl-dephospho-CoA synthase resulting in a adenine and a 2'-(5'-triphospho-alpha-D-ribosyl)-3'-dephospho-CoA. The latter compound in turn reacts with with a citrate lyase acyl-carrier protein through a apo-citrate lyase phosphoribosyl-dephospho-CoA transferase resulting in the release of a pyrophosphate and a hydrogen ion and a holo citrate lyase acyl-carrier protein.This protein complex can either react with a hydrogen ion and a acetate resulting in the release of a water and an acetyl-holo citrate lyase acyl-carrier protein. The holo acyl-carrier protein creacts with an ATP and an acetate through a citrate lyase synthase resulting in the release of an AMP, a pyrophosphate and an acetyl-holo citrate lyase acyl-ccarrier protein. The holo citrate lyase acyl-carrier protein can also interact with an S-acetyl phosphopantethiene resulting in the release of a 4-phosphopantethiene and an acetyl-holo citrate lyase acyl-carrier protein.

Proteins:
Oxidoreductase; Membrane protein

Genes in the diagram:
C803_04675, rnfB, C803_04049

Compounds and other labels in the diagram:
2'-(5-Triphosphoribosyl)-3'-dephospho-CoA; 4'-phosphopantetheine; [a holo citrate lyase acyl-carrier protein];  [an apo citrate-lyase acyl-carrier protein]; Acetic acid; Adenine; Adenosine monophosphate; Adenosine triphosphate; an acetyl-[holo citrate lyase acyl-carrier protein]; Dephospho-CoA; Hydrogen Ion; Pyrophosphate; S-acetyl phosphopantetheine; Water